Heme O biosynthesis in Paraflavitalea soli

Class: Porphyrin-containing compound metabolism. Proteins placed by automatic annotation (unreviewed entries).

Sub-pathway: heme O from protoheme
Step 1 of 1: heme o synthase (EC 2.5.1.141). Genes: cyoE (D3H65_22350, A0A3B7N2L0)
  heme b + (2E,6E)-farnesyl diphosphate + H2O = Fe(II)-heme o + diphosphate [RHEA:28070]
